A KEGG organism pathway
Organism: Telopea speciosissima (New South Wales waratah) (Eukaryotes > Plants > Eudicots > Protea family)
Genes are placed on KEGG's reference pathway by orthology. The organism may not use every step.

## Reaction sequence 1 (genes listed for only part of it)
1. GTP => Formamidopyrimidine nucleoside triphosphate. GTP + H2O <=> Formamidopyrimidine nucleoside triphosphate (R00428, EC 3.5.4.16). Catalysed by GTP cyclohydrolase IA: 122658470, 122668848.
2. Formamidopyrimidine nucleoside triphosphate => 2,5-Diaminopyrimidine nucleoside triphosphate. Formamidopyrimidine nucleoside triphosphate + H2O <=> 2,5-Diaminopyrimidine nucleoside triphosphate + Formate (R05046, EC 3.5.4.16). Catalysed by GTP cyclohydrolase IA: 122658470, 122668848.
3. 2,5-Diaminopyrimidine nucleoside triphosphate <=> 2,5-Diamino-6-(5'-triphosphoryl-3',4'-trihydroxy-2'-oxopentyl)-amino-4-oxopyrimidine (R05048, EC 3.5.4.16). Catalysed by GTP cyclohydrolase IA: 122658470, 122668848.
4. 2,5-Diamino-6-(5'-triphosphoryl-3',4'-trihydroxy-2'-oxopentyl)-amino-4-oxopyrimidine => 7,8-Dihydroneopterin 3'-triphosphate. 7,8-Dihydroneopterin 3'-triphosphate + H2O <=> 2,5-Diamino-6-(5'-triphosphoryl-3',4'-trihydroxy-2'-oxopentyl)-amino-4-oxopyrimidine (R04639, EC 3.5.4.16). Catalysed by GTP cyclohydrolase IA: 122658470, 122668848.
5. 7,8-Dihydroneopterin 3'-triphosphate => Dihydroneopterin phosphate. Reaction R04638. No gene is listed for this step.
6. Dihydroneopterin phosphate => 7,8-Dihydroneopterin. Reaction R04621. No gene is listed for this step.
Alternative to steps 5-6: 7,8-Dihydroneopterin 3'-triphosphate => 7,8-Dihydroneopterin. 7,8-Dihydroneopterin 3'-triphosphate + 3 H2O <=> 7,8-Dihydroneopterin + 3 Orthophosphate (R04620, EC 3.1.3.1). Catalysed by alkaline phosphatase D: 122662660.
7. 7,8-Dihydroneopterin => 6-(Hydroxymethyl)-7,8-dihydropterin. 7,8-Dihydroneopterin <=> Glycolaldehyde + 6-(Hydroxymethyl)-7,8-dihydropterin (R03504, EC 4.1.2.25). Catalysed by 7,8-dihydroneopterin aldolase/epimerase/oxygenase: 122645778.
8. 6-(Hydroxymethyl)-7,8-dihydropterin => 6-Hydroxymethyl-7,8-dihydropterin diphosphate. ATP + 6-(Hydroxymethyl)-7,8-dihydropterin <=> AMP + 6-Hydroxymethyl-7,8-dihydropterin diphosphate (R03503, EC 2.7.6.3). Catalysed by 2-amino-4-hydroxy-6-hydroxymethyldihydropteridine diphosphokinase / dihydropteroate synthase: 122664765.
9. From the product of step 7: 6-(Hydroxymethyl)-7,8-dihydropterin => Dihydropteroate. 6-(Hydroxymethyl)-7,8-dihydropterin + 4-Aminobenzoate <=> Dihydropteroate + H2O (R03066, EC 2.5.1.15). Catalysed by 2-amino-4-hydroxy-6-hydroxymethyldihydropteridine diphosphokinase / dihydropteroate synthase: 122664765.
10. From the product of step 8: 6-Hydroxymethyl-7,8-dihydropterin diphosphate => Dihydropteroate. 6-Hydroxymethyl-7,8-dihydropterin diphosphate + 4-Aminobenzoate <=> Diphosphate + Dihydropteroate (R03067, EC 2.5.1.15). Catalysed by 2-amino-4-hydroxy-6-hydroxymethyldihydropteridine diphosphokinase / dihydropteroate synthase: 122664765.
11. Dihydropteroate => Dihydrofolate. ATP + Dihydropteroate + L-Glutamate <=> ADP + Orthophosphate + Dihydrofolate (R02237, EC 6.3.2.12, 6.3.2.17). Catalysed by folylpolyglutamate synthase: 122642817, 122646450, 122664662, 122670477; dihydrofolate synthase: 122647624.
12. Dihydrofolate <=> Tetrahydrofolate. Tetrahydrofolate + NAD+ <=> Dihydrofolate + NADH + H+ (R00936, EC 1.5.1.3). Catalysed by dihydrofolate reductase / thymidylate synthase: 122658701, 122660413. Alternatively: Tetrahydrofolate + NADP+ <=> Dihydrofolate + NADPH + H+ (R00939, EC 1.5.1.3). Catalysed by dihydrofolate reductase / thymidylate synthase: 122658701, 122660413.

## Reaction sequence 2
1. GTP => (8S)-3',8-Cyclo-7,8-dihydroguanosine 5'-triphosphate. GTP + S-Adenosyl-L-methionine + Reduced acceptor <=> (8S)-3',8-Cyclo-7,8-dihydroguanosine 5'-triphosphate + 5'-Deoxyadenosine + L-Methionine + Acceptor (R09394, EC 4.1.99.22). Catalysed by GTP 3',8-cyclase: 122644211.
2. (8S)-3',8-Cyclo-7,8-dihydroguanosine 5'-triphosphate => Precursor Z. (8S)-3',8-Cyclo-7,8-dihydroguanosine 5'-triphosphate + H2O <=> Precursor Z + Diphosphate (R11372, EC 4.6.1.17). Catalysed by cyclic pyranopterin monophosphate synthase: 122666147.
3. Precursor Z => Molybdopterin. Precursor Z + 2 Thiocarboxy-[sulfur-carrier protein] <=> Molybdopterin + 2 Sulfur-carrier protein (R09395, EC 2.8.1.12). Catalysed by molybdopterin synthase catalytic subunit: 122656008.
4. Molybdopterin => Adenylated molybdopterin. ATP + Molybdopterin <=> Diphosphate + Adenylated molybdopterin (R09726, EC 2.7.7.75). Catalysed by gephyrin: 122664607.
5. Adenylated molybdopterin => Molybdoenzyme molybdenum cofactor. Adenylated molybdopterin + Molybdate <=> Molybdoenzyme molybdenum cofactor + AMP + H2O (R09735, EC 2.10.1.1). Catalysed by gephyrin: 122664607.

## Further reactions
GTP => 2,5-Diamino-6-(5-phospho-D-ribosylamino)pyrimidin-4(3H)-one. GTP + 4 H2O <=> Formate + 2,5-Diamino-6-(5-phospho-D-ribosylamino)pyrimidin-4(3H)-one + 2 Orthophosphate (R00425, EC 3.5.4.25). Catalysed by 3,4-dihydroxy 2-butanone 4-phosphate synthase / GTP cyclohydrolase II: 122648910, 122658003, 122668136.
7,8-Dihydroneopterin => 7,8-Dihydroxanthopterin. 7,8-Dihydroneopterin + Oxygen <=> 7,8-Dihydroxanthopterin + Formate + Glycolaldehyde (R11037, EC 1.13.11.81). Catalysed by 7,8-dihydroneopterin aldolase/epimerase/oxygenase: 122645778.
7,8-Dihydroneopterin <=> 7,8-Dihydromonapterin (R11073, EC 5.1.99.8). Catalysed by 7,8-dihydroneopterin aldolase/epimerase/oxygenase: 122645778.
Dihydrofolate <=> Folate. Dihydrofolate + NAD+ <=> Folate + NADH + H+ (R02235, EC 1.5.1.3). Catalysed by dihydrofolate reductase / thymidylate synthase: 122658701, 122660413.
Folate => Tetrahydrofolate. Tetrahydrofolate + 2 NAD+ <=> Folate + 2 NADH + 2 H+ (R00937, EC 1.5.1.3). Catalysed by dihydrofolate reductase / thymidylate synthase: 122658701, 122660413.
Tetrahydrofolate <=> THF-L-glutamate. ATP + Tetrahydrofolate + L-Glutamate <=> ADP + Orthophosphate + THF-L-glutamate (R00942, EC 6.3.2.17). Catalysed by folylpolyglutamate synthase: 122642817, 122646450, 122664662, 122670477.
Folate => Tetrahydrofolate. Tetrahydrofolate + 2 NADP+ <=> Folate + 2 NADPH + 2 H+ (R00940, EC 1.5.1.3). Catalysed by dihydrofolate reductase / thymidylate synthase: 122658701, 122660413.
Dihydrofolate <=> Folate. Dihydrofolate + NADP+ <=> Folate + NADPH + H+ (R02236, EC 1.5.1.3). Catalysed by dihydrofolate reductase / thymidylate synthase: 122658701, 122660413.
6-Pyruvoyltetrahydropterin => 6-Lactoyl-5,6,7,8-tetrahydropterin. 6-Lactoyl-5,6,7,8-tetrahydropterin + NADP+ <=> 6-Pyruvoyltetrahydropterin + NADPH + H+ (R04285, EC 1.1.1.184). Catalysed by carbonyl reductase 1: 122656449, 122656502.
4a-Hydroxytetrahydrobiopterin => Dihydrobiopterin. 4a-Hydroxytetrahydrobiopterin <=> Dihydrobiopterin + H2O (R04734, EC 4.2.1.96). Catalysed by 4a-hydroxytetrahydrobiopterin dehydratase: 122651300.
Sepiapterin => 7,8-Dihydrobiopterin. 7,8-Dihydrobiopterin + NADP+ <=> Sepiapterin + NADPH + H+ (R02975, EC 1.1.1.184). Catalysed by carbonyl reductase 1: 122656449, 122656502.
Molybdoenzyme molybdenum cofactor => Thio-molybdenum cofactor. Molybdoenzyme molybdenum cofactor + L-Cysteine + Reduced acceptor + H+ <=> Thio-molybdenum cofactor + L-Alanine + H2O + Acceptor (R11583, EC 2.8.1.9). Catalysed by molybdenum cofactor sulfurtransferase: 122639954.
Chorismate => 4-Amino-4-deoxychorismate. Chorismate + L-Glutamine <=> 4-Amino-4-deoxychorismate + L-Glutamate (R01716, EC 2.6.1.85). Catalysed by para-aminobenzoate synthetase: 122661647.
4-Amino-4-deoxychorismate => 4-Aminobenzoate. 4-Amino-4-deoxychorismate <=> 4-Aminobenzoate + Pyruvate (R05553, EC 4.1.3.38). Catalysed by 4-amino-4-deoxychorismate lyase: 122639281, 122655529.
THF-polyglutamate <=> THF-polyglutamate. ATP + THF-polyglutamate(n) + L-Glutamate <=> ADP + Orthophosphate + THF-polyglutamate(n+1) (R04241, EC 6.3.2.17). Catalysed by folylpolyglutamate synthase: 122642817, 122646450, 122664662, 122670477.
THF-polyglutamate => Tetrahydrofolate. THF-polyglutamate + (n-1) H2O <=> Tetrahydrofolate + (n-1) L-Glutamate (R04242, EC 3.4.19.9). Catalysed by gamma-glutamyl hydrolase: 122652236.

## Other genes on the map
[EC:3.1.3.1]

Name of this pathway: Folate biosynthesis - Telopea speciosissima (New South Wales waratah)
KEGG pathway tss00790
Class: Metabolism > Metabolism of cofactors and vitamins

## Modules complete in this genome
Tetrahydrofolate biosynthesis, GTP => THF (M00126)
Molybdenum cofactor biosynthesis, GTP => molybdenum cofactor (M00880)
